One subsystem of Gut microbiome atlas model msp_0459, a genome-scale metabolic model of unclassified Roseburia (metagenomic species pangenome msp_0459): 20 reactions.
The model file names no subsystems; reactions are grouped by the subsystem or pathway that their identifiers have in BiGG, VMH, KEGG or MetaCyc, so a group may be only a fragment of its pathway.

- H2O + 2-Oxoglutaramate -> NH3 + 2-Oxoglutarate in the cytosol. 2-Oxoglutaramate amidohydrolase (EC 3.5.1.3), no gene assigned.
- NADPH + 2-Oxoglutarate + L-Glutamine + H+ -> NADP + 2 L-Glutamate in the cytosol. L-Glutamate:NADP+ oxidoreductase (transaminating) (EC 1.4.1.13), no gene assigned.
- ATP + NH3 + L-Glutamate -> ADP + Phosphate + L-Glutamine + H+ in the cytosol. L-Glutamate:ammonia ligase (ADP-forming) (EC 6.3.1.2), no gene assigned.
- H2O + L-Glutamine -> NH3 + L-Glutamate in the cytosol. L-Glutamine amidohydrolase (EC 3.5.1.2, 3.5.1.38, 6.3.5.5), no gene assigned.
- 2-Oxoglutarate + L-Aspartate <-> L-Glutamate + Oxaloacetate in the cytosol. L-Aspartate:2-oxoglutarate aminotransferase (EC 2.6.1.1), no gene assigned.
- 2-Oxoglutarate + GABA <-> L-Glutamate + 4-Oxobutanoate in the cytosol. 4-Aminobutanoate:2-oxoglutarate aminotransferase (EC 2.6.1.19), no gene assigned.
- H2O + NAD + 4-Oxobutanoate -> NADH + Succinate + 2 H+ in the cytosol. Succinate-semialdehyde:NAD+ oxidoreductase (EC 1.2.1.16, 1.2.1.24), no gene assigned.
- H2O + NADP + 4-Oxobutanoate -> NADPH + Succinate + 2 H+ in the cytosol. Succinate-semialdehyde:NADP+ oxidoreductase (EC 1.2.1.16), no gene assigned.
- H2O + ATP + L-Aspartate + L-Glutamine -> PPi + AMP + L-Glutamate + L-Asparagine in the cytosol. L-aspartate:L-glutamine amido-ligase (AMP-forming) (EC 6.3.5.4), no gene assigned.
- H2O + L-Asparagine -> NH3 + L-Aspartate in the cytosol. L-Asparagine amidohydrolase (EC 3.5.1.1, 3.5.1.38), no gene assigned.
- H2O + O2 + L-Aspartate -> NH3 + H2O2 + Oxaloacetate in the cytosol. L-Aspartic acid:oxygen oxidoreductase (deaminating) (EC 1.4.3.2, 1.4.3.16), no gene assigned.
- ATP + NH3 + L-Aspartate -> PPi + AMP + L-Asparagine in the cytosol. L-Aspartate:ammonia ligase (AMP-forming) (EC 6.3.1.1), no gene assigned.
- L-Aspartate <-> D-Aspartate in the cytosol. L-Aspartate racemase (EC 5.1.1.13), no gene assigned.
- ATP + L-Aspartate + Citrulline <-> PPi + AMP + L-Argininosuccinate in the cytosol. L-Citrulline:L-aspartate ligase (AMP-forming) (EC 6.3.4.5), no gene assigned.
- L-Argininosuccinate -> L-Arginine + Fumarate in the cytosol. N-(L-Argininosuccinate) arginie-lyase (EC 4.3.2.1), no gene assigned.
- L-Glutamine + D-fructose-6-phosphate -> L-Glutamate + D-Glucosamine phosphate in the cytosol. L-Glutamine:D-fructose-6-phosphate aminotransferase (hexose (EC 2.6.1.16), no gene assigned.
- NADPH + NH3 + 2-Oxoglutarate + H+ -> H2O + NADP + L-Glutamate in the cytosol. L-Glutamate:NADP+ oxidoreductase (deaminating) (EC 1.4.1.3, 1.4.1.4), no gene assigned.
- H2O + 2-Oxosuccinamate -> NH3 + Oxaloacetate in the cytosol. 2-Oxosuccinamate amidohydrolase (EC 3.5.1.3), no gene assigned.
- L-Alanine + Glyoxalate <-> Pyruvate + Glycine in the cytosol. L-Alanine:glyoxylate aminotransferase (EC 2.6.1.44), no gene assigned.
- NADH + NH3 + Pyruvate + H+ -> H2O + NAD + L-Alanine in the cytosol. L-Alanine:NAD+ oxidoreductase (deaminating) (EC 1.4.1.1), no gene assigned.

Subsystem: Alanine, aspartate and glutamate metabolism